L-valine degradation in Cognatiyoonia koreensis

Class: Amino-acid degradation. Proteins placed by automatic annotation (unreviewed entries).

Member: 3-hydroxyisobutyrate dehydrogenase (EC 1.1.1.31). Genes: SAMN04488515_1320 (A0A1I0PMR5)
  3-hydroxy-2-methylpropanoate + NAD(+) = 2-methyl-3-oxopropanoate + NADH + H(+) [RHEA:17681]
